One subsystem of Gut microbiome atlas model msp_1824, a genome-scale metabolic model of unclassified Prevotella (metagenomic species pangenome msp_1824): 14 reactions.
The model file names no subsystems; reactions are grouped by the subsystem or pathway that their identifiers have in BiGG, VMH, KEGG or MetaCyc, so a group may be only a fragment of its pathway.

- H2O + 2-Oxoglutaramate => NH3 + 2-Oxoglutarate in the cytosol. 2-Oxoglutaramate amidohydrolase (EC 3.5.1.3), no gene assigned.
- NADPH + 2-Oxoglutarate + L-Glutamine + H+ => NADP + 2 L-Glutamate in the cytosol. L-Glutamate:NADP+ oxidoreductase (transaminating) (EC 1.4.1.13), no gene assigned.
- ATP + NH3 + L-Glutamate => ADP + Phosphate + L-Glutamine + H+ in the cytosol. L-Glutamate:ammonia ligase (ADP-forming) (EC 6.3.1.2), no gene assigned.
- H2O + ATP + L-Aspartate + L-Glutamine => PPi + AMP + L-Glutamate + L-Asparagine in the cytosol. L-aspartate:L-glutamine amido-ligase (AMP-forming) (EC 6.3.5.4), no gene assigned.
- 2-Oxoglutarate + L-Aspartate <=> L-Glutamate + Oxaloacetate in the cytosol. L-Aspartate:2-oxoglutarate aminotransferase (EC 2.6.1.1), no gene assigned.
- 2-Oxoglutarate + GABA <=> L-Glutamate + 4-Oxobutanoate in the cytosol. 4-Aminobutanoate:2-oxoglutarate aminotransferase (EC 2.6.1.19), no gene assigned.
- H2O + L-Asparagine => NH3 + L-Aspartate in the cytosol. L-Asparagine amidohydrolase (EC 3.5.1.1, 3.5.1.38), no gene assigned.
- H2O + O2 + L-Aspartate => NH3 + H2O2 + Oxaloacetate in the cytosol. L-Aspartic acid:oxygen oxidoreductase (deaminating) (EC 1.4.3.2, 1.4.3.16), no gene assigned.
- ATP + NH3 + L-Aspartate => PPi + AMP + L-Asparagine in the cytosol. L-Aspartate:ammonia ligase (AMP-forming) (EC 6.3.1.1), no gene assigned.
- ATP + L-Aspartate + Citrulline <=> PPi + AMP + L-Argininosuccinate in the cytosol. L-Citrulline:L-aspartate ligase (AMP-forming) (EC 6.3.4.5), no gene assigned.
- L-Argininosuccinate => L-Arginine + Fumarate in the cytosol. N-(L-Argininosuccinate) arginie-lyase (EC 4.3.2.1), no gene assigned.
- L-Glutamine + D-fructose-6-phosphate => L-Glutamate + D-Glucosamine phosphate in the cytosol. L-Glutamine:D-fructose-6-phosphate aminotransferase (hexose (EC 2.6.1.16), no gene assigned.
- NADPH + NH3 + 2-Oxoglutarate + H+ => H2O + NADP + L-Glutamate in the cytosol. L-Glutamate:NADP+ oxidoreductase (deaminating) (EC 1.4.1.3, 1.4.1.4), no gene assigned.
- H2O + 2-Oxosuccinamate => NH3 + Oxaloacetate in the cytosol. 2-Oxosuccinamate amidohydrolase (EC 3.5.1.3), no gene assigned.

Subsystem: Alanine, aspartate and glutamate metabolism